Organism: Setaria italica
Source: MapMan bin assignment (PLAZA 5.0)

COMPASS trimethylation complex (7):
Seita.2G019200 Seita.3G288400 Seita.9G110500 Seita.9G497300 Seita.2G361500 Seita.8G027600 Seita.7G319300

Class-I methyltransferase activities (23):
Seita.5G114000, Seita.9G429000, Seita.6G025300, Seita.1G285200, Seita.3G130500, Seita.2G170500, Seita.4G060900, Seita.3G060000, Seita.1G086600, Seita.7G018800, Seita.5G209300, Seita.3G347300, Seita.5G177900, Seita.3G120800, Seita.5G424000, Seita.5G199300, Seita.9G158300, Seita.6G072300, Seita.9G089900, Seita.6G071600, Seita.1G137000, Seita.9G159200, Seita.6G072500

Class-II methyltransferase (8):
Seita.6G164800, Seita.1G229600, Seita.1G192400, Seita.6G027900, Seita.1G229500, Seita.9G124100, Seita.7G098200, Seita.2G170800

Class-III methyltransferase (8):
Seita.5G153000, Seita.3G394700, Seita.2G148500, Seita.5G248300, Seita.6G042300, Seita.7G247900, Seita.9G525900, Seita.9G260300

Class-IV methyltransferase (2):
Seita.1G107100, Seita.5G464600

Class-V methyltransferase (5):
Seita.1G237500, Seita.1G291500, Seita.2G411700, Seita.5G334500, Seita.6G255000

AOD group demethylase activities (4):
Seita.6G065900, Seita.1G325300, Seita.7G197400, Seita.9G344900

JmjC group demethylase activities (23):
Seita.1G005800, Seita.1G282900, Seita.1G359500, Seita.1G376400, Seita.2G196000, Seita.2G253700, Seita.2G350900, Seita.3G307200, Seita.4G119000, Seita.4G291300, Seita.5G193900, Seita.5G420700, Seita.6G099500, Seita.6G151400, Seita.6G205100, Seita.8G158500, Seita.8G189000, Seita.9G173000, Seita.9G175300, Seita.9G307800, Seita.9G379200, Seita.9G406600, Seita.9G538300

Reader activities (6):
Seita.2G254600, Seita.3G051600, Seita.2G160000, Seita.6G206000, Seita.6G114100, Seita.2G164400

MapMan bin: Chromatin organisation > post-translational histone modification > histone lysine methylation
Identifier: 12.3.3
Parent bin: Chromatin organisation > post-translational histone modification
Child terms with annotated genes: Chromatin organisation > post-translational histone modification > histone lysine methylation > COMPASS histone trimethylation complex (7); Chromatin organisation > post-translational histone modification > histone lysine methylation > class-I histone methyltransferase activities (23); Chromatin organisation > post-translational histone modification > histone lysine methylation > class-II histone methyltransferase (ASH) (8); Chromatin organisation > post-translational histone modification > histone lysine methylation > class-III histone methyltransferase (Trithorax) (8); Chromatin organisation > post-translational histone modification > histone lysine methylation > class-IV histone methyltransferase (ATXR) (2); Chromatin organisation > post-translational histone modification > histone lysine methylation > class-V histone methyltransferase (Suvar) (5); Chromatin organisation > post-translational histone modification > histone lysine methylation > AOD group histone demethylase activities (4); Chromatin organisation > post-translational histone modification > histone lysine methylation > JmjC group histone demethylase activities (23); Chromatin organisation > post-translational histone modification > histone lysine methylation > histone methylation reader activities (6)
